Isopentenyl diphosphate biosynthesis via DXP pathway in Corynebacterium occultum

Class: Isoprenoid biosynthesis. Proteins placed by automatic annotation (unreviewed entries).

Sub-pathway: isopentenyl diphosphate from 1-deoxy-D-xylulose 5-phosphate
Step 1 of 6: 1-deoxy-D-xylulose-5-phosphate reductoisomerase (EC 1.1.1.267). Genes: dxr (COCCU_08820, A0A6B8WMX3)
  2-C-methyl-D-erythritol 4-phosphate + NADP(+) = 1-deoxy-D-xylulose 5-phosphate + NADPH + H(+) [RHEA:13717]
Step 2 of 6: 2-C-methyl-D-erythritol 4-phosphate cytidylyltransferase (EC 2.7.7.60). Genes: ispD (COCCU_11915, A0A6B8VVW2)
  2-C-methyl-D-erythritol 4-phosphate + CTP + H(+) = 4-CDP-2-C-methyl-D-erythritol + diphosphate [RHEA:13429]
Step 3 of 6: 4-(cytidine 5'-diphospho)-2-C-methyl-D-erythritol kinase (EC 2.7.1.148). Genes: ispE (COCCU_04195, A0A6B8W4C5)
  4-CDP-2-C-methyl-D-erythritol + ATP = 4-CDP-2-C-methyl-D-erythritol 2-phosphate + ADP + H(+) [RHEA:18437]
Step 4 of 6: 2-C-methyl-D-erythritol 2,4-cyclodiphosphate synthase (EC 4.6.1.12). Genes: ispF (COCCU_11910, A0A6B8VRT6)
  4-CDP-2-C-methyl-D-erythritol 2-phosphate = 2-C-methyl-D-erythritol 2,4-cyclic diphosphate + CMP [RHEA:23864]
Step 5 of 6: (E)-4-hydroxy-3-methylbut-2-enyl-diphosphate synthase (flavodoxin) (EC 1.17.7.3). Genes: ispG (COCCU_08810, A0A6B8WA15)
  (2E)-4-hydroxy-3-methylbut-2-enyl diphosphate + oxidized [flavodoxin] + H2O + 2 H(+) = 2-C-methyl-D-erythritol 2,4-cyclic diphosphate + reduced [flavodoxin] [RHEA:43604]
Step 6 of 6: 4-hydroxy-3-methylbut-2-enyl diphosphate reductase (EC 1.17.7.4). Genes: ispH (COCCU_04725, A0A6B8W336)
  dimethylallyl diphosphate + 2 oxidized [2Fe-2S]-[ferredoxin] + H2O = (2E)-4-hydroxy-3-methylbut-2-enyl diphosphate + 2 reduced [2Fe-2S]-[ferredoxin] + 2 H(+) [RHEA:24825]
  isopentenyl diphosphate + 2 oxidized [2Fe-2S]-[ferredoxin] + H2O = (2E)-4-hydroxy-3-methylbut-2-enyl diphosphate + 2 reduced [2Fe-2S]-[ferredoxin] + 2 H(+) [RHEA:24488]
